Pathway: Terpenoid backbone biosynthesis - Enterococcus raffinosus
KEGG pathway eraf00900
Organism: Enterococcus raffinosus (Prokaryotes > Bacteria > Bacilli > Enterococcus)
Genes are placed on KEGG's reference pathway by orthology. The organism may not use every step.
Class: Metabolism > Metabolism of terpenoids and polyketides

Terpenoids, also known as isoprenoids, are a large class of natural products consisting of isoprene (C5) units. There are two biosynthetic pathways, the mevalonate pathway and the non-mevalonate pathway or the MEP/DOXP pathway, for the terpenoid building blocks: isopentenyl diphosphate (IPP) and dimethylallyl diphosphate (DMAPP). The action of prenyltransferases then generates higher-order building blocks: geranyl diphosphate (GPP), farsenyl diphosphate (FPP), and geranylgeranyl diphosphate (GGPP), which are the precursors of monoterpenoids (C10), sesquiterpenoids (C15), and diterpenoids (C20), respectively. Condensation of these building blocks gives rise to the precursors of sterols (C30) and carotenoids (C40). The MEP/DOXP pathway is absent in higher animals and fungi, but in green plants the MEP/DOXP and mevalonate pathways co-exist in separate cellular compartments. The MEP/DOXP pathway, operating in the plastids, is responsible for the formation of essential oil monoterpenes and linalyl acetate, some sesquiterpenes, diterpenes, and carotenoids and phytol. The mevalonate pathway, operating in the cytosol, gives rise to triterpenes, sterols, and most sesquiterpenes.

C10-C20 isoprenoid biosynthesis, bacteria (module M00364, complete in this genome):
1. Dimethylallyl diphosphate + Isopentenyl diphosphate => Geranyl diphosphate. Dimethylallyl diphosphate + Isopentenyl diphosphate <=> Diphosphate + Geranyl diphosphate (R01658, EC 2.5.1.1). Catalysed by geranylgeranyl diphosphate synthase, type II: J9537_10350.
2. Geranyl diphosphate + Isopentenyl diphosphate => trans,trans-Farnesyl diphosphate. Geranyl diphosphate + Isopentenyl diphosphate <=> Diphosphate + trans,trans-Farnesyl diphosphate (R02003, EC 2.5.1.10). Catalysed by geranylgeranyl diphosphate synthase, type II: J9537_10350.
3. trans,trans-Farnesyl diphosphate + Isopentenyl diphosphate => Geranylgeranyl diphosphate. trans,trans-Farnesyl diphosphate + Isopentenyl diphosphate <=> Diphosphate + Geranylgeranyl diphosphate (R02061, EC 2.5.1.29). Catalysed by geranylgeranyl diphosphate synthase, type II: J9537_10350.

C5 isoprenoid biosynthesis, mevalonate pathway (module M00095, partly present):
1. Acetyl-CoA <=> Acetoacetyl-CoA. Reaction R00238. No gene is listed for this step.
2. Acetoacetyl-CoA + Acetyl-CoA => (S)-3-Hydroxy-3-methylglutaryl-CoA. (S)-3-Hydroxy-3-methylglutaryl-CoA + CoA <=> Acetyl-CoA + H2O + Acetoacetyl-CoA (R01978, EC 2.3.3.10). Catalysed by hydroxymethylglutaryl-CoA synthase: J9537_05435.
3. (S)-3-Hydroxy-3-methylglutaryl-CoA => (R)-Mevalonate. Reaction R02082. No gene is listed for this step.
4. (R)-Mevalonate => (R)-5-Phosphomevalonate. ATP + (R)-Mevalonate <=> ADP + (R)-5-Phosphomevalonate (R02245, EC 2.7.1.36). Catalysed by mevalonate kinase: mvk (J9537_01850).
5. (R)-5-Phosphomevalonate => (R)-5-Diphosphomevalonate. ATP + (R)-5-Phosphomevalonate <=> ADP + (R)-5-Diphosphomevalonate (R03245, EC 2.7.4.2). Catalysed by phosphomevalonate kinase: J9537_01840.
6. (R)-5-Diphosphomevalonate => Isopentenyl diphosphate. ATP + (R)-5-Diphosphomevalonate <=> ADP + Orthophosphate + Isopentenyl diphosphate + CO2 (R01121, EC 4.1.1.33). Catalysed by diphosphomevalonate decarboxylase: mvaD (J9537_01845).
7. Isopentenyl diphosphate <=> Dimethylallyl diphosphate (R01123, EC 5.3.3.2). Catalysed by isopentenyl-diphosphate Delta-isomerase: fni (J9537_01835).

Further reactions:
(S)-3-Hydroxy-3-methylglutaryl-CoA <=> (R)-Mevalonate. (R)-Mevalonate + CoA + 2 NAD+ <=> (S)-3-Hydroxy-3-methylglutaryl-CoA + 2 NADH + 2 H+ (R02081, EC 1.1.1.88). Catalysed by hydroxymethylglutaryl-CoA reductase: J9537_05440.
2-C-Methyl-D-erythritol 4-phosphate => 4-(Cytidine 5'-diphospho)-2-C-methyl-D-erythritol. 2-C-Methyl-D-erythritol 4-phosphate + CTP <=> 4-(Cytidine 5'-diphospho)-2-C-methyl-D-erythritol + Diphosphate (R05633, EC 2.7.7.60). Catalysed by 2-C-methyl-D-erythritol 4-phosphate cytidylyltransferase: J9537_10060.
4-(Cytidine 5'-diphospho)-2-C-methyl-D-erythritol => 2-Phospho-4-(cytidine 5'-diphospho)-2-C-methyl-D-erythritol. 4-(Cytidine 5'-diphospho)-2-C-methyl-D-erythritol + ATP <=> 2-Phospho-4-(cytidine 5'-diphospho)-2-C-methyl-D-erythritol + ADP (R05634, EC 2.7.1.148). Catalysed by 4-diphosphocytidyl-2-C-methyl-D-erythritol kinase: J9537_01130.
trans,trans-Farnesyl diphosphate => di-trans,poly-cis-Undecaprenyl diphosphate. trans,trans-Farnesyl diphosphate + 8 Isopentenyl diphosphate <=> di-trans,poly-cis-Undecaprenyl diphosphate + 8 Diphosphate (R06447, EC 2.5.1.31). Catalysed by undecaprenyl diphosphate synthase: J9537_09530.

Modules complete in this genome:
C10-C20 isoprenoid biosynthesis, bacteria (M00364)
